Ribosome 30S subunit in Spiroplasma chrysopicola DF-1

Genome GCF_000400935.1 (Mycoplasmota); 19 of 21 orthologous groups present.

- RpsB, Ribosomal protein S2 (COG0052): SCHRY_RS03245 (WP_016339041.1, 372 aa)
- RpsC, Ribosomal protein S3 (COG0092): SCHRY_RS01020 (WP_016338612.1, 252 aa)
- RpsD, Ribosomal protein S4 or related protein (COG0522): SCHRY_RS03845 (WP_016339163.1, 204 aa)
- RpsE, Ribosomal protein S5 (COG0098): SCHRY_RS01075 (WP_041611925.1, 161 aa)
- RpsF, Ribosomal protein S6 (COG0360): SCHRY_RS00125 (WP_016338438.1, 152 aa)
- RpsG, Ribosomal protein S7 (COG0049): SCHRY_RS00280 (WP_016338470.1, 155 aa)
- RpsH, Ribosomal protein S8 (COG0096): SCHRY_RS01060 (WP_201763776.1, 130 aa)
- RpsI, Ribosomal protein S9 (COG0103): SCHRY_RS04950 (WP_016339363.1, 133 aa)
- RpsJ, Ribosomal protein S10 (COG0051): SCHRY_RS00985 (WP_016338605.1, 102 aa)
- RpsK, Ribosomal protein S11 (COG0100): SCHRY_RS01110 (WP_016338630.1, 129 aa)
- RpsL, Ribosomal protein S12 (COG0048): SCHRY_RS00275 (WP_016338469.1, 140 aa)
- RpsM, Ribosomal protein S13 (COG0099): SCHRY_RS01105 (WP_016338629.1, 121 aa)
- RpsN, Ribosomal protein S14 (COG0199): SCHRY_RS01055 (WP_016338619.1, 61 aa)
- RpsO, Ribosomal protein S15P/S13E (COG0184): SCHRY_RS02990 (WP_016338991.1, 88 aa)
- RpsP, Ribosomal protein S16 (COG0228): SCHRY_RS01200 (WP_016338647.1, 98 aa)
- RpsQ, Ribosomal protein S17 (COG0186): SCHRY_RS01035 (WP_041611857.1, 86 aa)
- RpsR, Ribosomal protein S18 (COG0238): SCHRY_RS00135 (WP_016338440.1, 74 aa)
- RpsS, Ribosomal protein S19 (COG0185): SCHRY_RS01010 (WP_016338610.1, 91 aa)
- RpsT, Ribosomal protein S20 (COG0268): SCHRY_RS00585 (WP_016338529.1, 83 aa)
Not found in this genome: RpsA (COG0539), RpsU (COG0828)
